Organism: Spirodela polyrhiza
Source: MapMan bin assignment (MapMan store resource 545)

Genes assigned to this bin (1):
- spipo19g0031800

MapMan bin: RNA processing > RNA modification > snRNA maturation > DSP snRNA processing complex > component DSP1
Identifier: 16.2.3.1.1
Parent bin: RNA processing > RNA modification > snRNA maturation > DSP snRNA processing complex
